One subsystem of EMBL GEMs Blastochloris viridis ATCC 19567, a genome-scale metabolic model of Blastochloris viridis ATCC 19567: 4 reactions and 4 genes.
The model file names no subsystems; reactions are grouped by the subsystem or pathway that their identifiers have in BiGG, VMH, KEGG or MetaCyc, so a group may be only a fragment of its pathway.

1. Acyl Carrier Protein Synthase, EC 3.6.1.-
   CoA + H2O → 2 H+ + Pantetheine 4'-phosphate + Adenosine 3',5'-bisphosphate  (cytosol)
   Genes: WP_082417090.1

2. Phosphopantothenate-cysteine ligase, EC 6.3.2.5
   D-4'-Phosphopantothenate + CTP + L-Cysteine → N-((R)-4-Phosphopantothenoyl)-L-cysteine + CDP + H+ + Phosphate  (cytosol)
   Genes: WP_082417242.1

3. Oxygen Independent coproporphyrinogen-III oxidase
   2 S-Adenosyl-L-methionine + Coproporphyrinogen III + 2 NADPH + 2 Ferredoxin (oxidized form 4:2) → 2 CO2 + 2 5'-Deoxyadenosine + 2 H+ + 2 L-Methionine + 2 NADP+ + Protoporphyrinogen IX + 2 Ferredoxin (reduced form 4:2)  (cytosol)
   Genes: WP_055038263.1

4. 2C-methyl-D-erythritol 2,4 cyclodiphosphate dehydratase
   2-C-methyl-D-erythritol 2,4-cyclodiphosphate + H+ + Ferredoxin (reduced form 4:2) → 1-hydroxy-2-methyl-2-(E)-butenyl 4-diphosphate + H2O + Ferredoxin (oxidized form 4:2)  (cytosol)
   Genes: WP_082416526.1

Genes: WP_082417090.1, WP_055038263.1, WP_082416526.1, WP_082417242.1

Subsystem: Vitamins and Cofactor Biosynthesis